Lanosterol biosynthesis in Schizophyllum amplum

Class: Terpene metabolism. Proteins placed by automatic annotation (unreviewed entries).

Sub-pathway: lanosterol from farnesyl diphosphate
Step 2 of 3: squalene monooxygenase (EC 1.14.14.17). Genes: BD626DRAFT_446265 (A0A550BRG7), BD626DRAFT_467260 (A0A550BTI6), BD626DRAFT_451307 (A0A550CV24)
  squalene + reduced [NADPH--hemoprotein reductase] + O2 = (S)-2,3-epoxysqualene + oxidized [NADPH--hemoprotein reductase] + H2O + H(+) [RHEA:25282]
